EMBL GEMs Nocardia crassostreae NBRC 100342: Membrane Metabolism
Organism: Nocardia crassostreae NBRC 100342
12 reactions and 5 genes.
The model file names no subsystems; reactions are grouped by the subsystem or pathway that their identifiers have in BiGG, VMH, KEGG or MetaCyc, so a group may be only a fragment of its pathway.

- 3 H+ + (S)-Methylmalonyl-CoA + 2 NADPH + Arachidic acid => CO2 + CoA + H2O + 2 NADP+ + Methyl behenic acid in the cytosol. FASm220, encoded by WP_067535591.1.
- 3 H+ + (S)-Methylmalonyl-CoA + 2 NADPH + Methyl behenic acid => CO2 + CoA + H2O + 2 NADP+ + Dimethyl lignoceric acid in the cytosol. FASm240, encoded by WP_067535591.1.
- 3 H+ + (S)-Methylmalonyl-CoA + 2 NADPH + Dimethyl lignoceric acid => CO2 + CoA + H2O + 2 NADP+ + Tri-methyl hexacosanoate in the cytosol. FASm260, encoded by WP_067535591.1.
- 3 H+ + (S)-Methylmalonyl-CoA + 2 NADPH + Tri-methyl hexacosanoate => CO2 + CoA + H2O + 2 NADP+ + Tetra-methyl octacosanoate in the cytosol. FASm280, encoded by WP_067535591.1.
- 2 H+ + 2 Tetra-methyl octacosanoate + Phthiocerol A => 2 H2O + Phthiocerol dimycocerosate A (Mtb) in the cytosol. PDIMAS, encoded by WP_067533729.1.
- Acyl carrier protein + Arachidyl coenzyme A <=> CoA + Eicosanoyl-ACP (n-C20:0) in the cytosol. ARACHTA, no gene assigned.
- 14 H+ + 2 Malonyl-CoA + 2 (S)-Methylmalonyl-CoA + 10 NADPH + Eicosanoyl-ACP (n-C20:0) => 2 CO2 + 4 CoA + 5 H2O + 10 NADP+ + Phthiocerol precursor bound ACP in the cytosol. PREPTHS, encoded by WP_067535591.1 and WP_084529733.1 and WP_084530100.1.
- H2O + Phthiocerol precursor bound ACP => Acyl carrier protein + H+ + Phthiocerol precursor in the cytosol. PREPHACPH, no gene assigned.
- Acyl carrier protein + Phthiocerol precursor bound coenzyme A <=> CoA + Phthiocerol precursor bound ACP in the cytosol. PREPTTA, no gene assigned.
- ATP + CoA + Phthiocerol precursor => AMP + Diphosphate + Phthiocerol precursor bound coenzyme A in the cytosol. FACOALPREPH, encoded by WP_067536461.1.
- H+ + Phthiocerol precursor => CO2 + Phthiodolone in the cytosol. PHTHDLS, no gene assigned.
- S-Adenosyl-L-methionine + NADPH + Phthiodolone => S-Adenosyl-L-homocysteine + NADP+ + Phthiocerol A in the cytosol. PHTHS, no gene assigned.

Genes: WP_067536461.1, WP_067535591.1, WP_067533729.1, WP_084529733.1, WP_084530100.1